(R)-pantothenate biosynthesis in Sphingobacterium puteale

Class: Cofactor biosynthesis. Proteins placed by automatic annotation (unreviewed entries).

Sub-pathway: (R)-pantoate from 3-methyl-2-oxobutanoate
Step 1 of 2: 3-methyl-2-oxobutanoate hydroxymethyltransferase (EC 2.1.2.11). Genes: panB (D7322_05300, A0A420W2Q5)
  (6R)-5,10-methylene-5,6,7,8-tetrahydrofolate + 3-methyl-2-oxobutanoate + H2O = 2-dehydropantoate + (6S)-5,6,7,8-tetrahydrofolate [RHEA:11824]

Sub-pathway: beta-alanine from L-aspartate
Step 1 of 1: aspartate 1-decarboxylase (EC 4.1.1.11). Genes: panD (D7322_00735, A0A420W3T2)
  L-aspartate + H(+) = beta-alanine + CO2 [RHEA:19497]

Sub-pathway: (R)-pantothenate from (R)-pantoate and beta-alanine
Step 1 of 1: pantoate--beta-alanine ligase (AMP-forming) (EC 6.3.2.1). Genes: panC (D7322_00730, A0A420W3X8)
  (R)-pantoate + beta-alanine + ATP = (R)-pantothenate + AMP + diphosphate + H(+) [RHEA:10912]
